DNA replication - Qipengyuania citrea
KEGG pathway qci03030
Organism: Qipengyuania citrea (Prokaryotes > Bacteria > Alphaproteobacteria > Qipengyuania)
The steps and any description are KEGG's general ones. This genome's genes are matched to them by orthology.
Class: Genetic Information Processing > Replication and repair

A complex network of interacting proteins and enzymes is required for DNA replication. Generally, DNA replication follows a multistep enzymatic pathway. At the DNA replication fork, a DNA helicase (DnaB or MCM complex) precedes the DNA synthetic machinery and unwinds the duplex parental DNA in cooperation with the SSB or RPA. On the leading strand, replication occurs continuously in a 5 to 3 direction, whereas on the lagging strand, DNA replication occurs discontinuously by synthesis and joining of short Okazaki fragments. In prokaryotes, the leading strand replication apparatus consists of a DNA polymerase (pol III core), a sliding clamp (beta), and a clamp loader (gamma delta complex). The DNA primase (DnaG) is needed to form RNA primers. Normally, during replication of the lagging-strand DNA template, an RNA primer is removed either by an RNase H or by the 5 to 3 exonuclease activity of DNA pol I, and the DNA ligase joins the Okazaki fragments. In eukaryotes, three DNA polymerases (alpha, delta, and epsilon) have been identified. DNA primase forms a permanent complex with DNA polymerase alpha. PCNA and RFC function as a clamp and a clamp loader. FEN 1 and RNase H1 remove the RNA from the Okazaki fragments and DNA ligase I joins the DNA.

Genes:
  dnaQ (NCF85_14780): DNA polymerase III subunit epsilon [K02342; EC 2.7.7.7]
  dnaE (NCF85_06950): DNA polymerase III subunit alpha [K02337; EC 2.7.7.7]
  NCF85_08920: DNA polymerase III subunit gamma/tau [K02343; EC 2.7.7.7]
  NCF85_05825: AAA family ATPase [K02341; EC 2.7.7.7]
  NCF85_16500: DNA polymerase III subunit delta [K02340; EC 2.7.7.7]
  NCF85_03110: DNA polymerase III subunit chi [K02339; EC 2.7.7.7]
  dnaN (NCF85_07280): DNA polymerase III subunit beta [K02338; EC 2.7.7.7]
  NCF85_11135: replicative DNA helicase [K02314; EC 5.6.2.3]
  dnaG (NCF85_05365): DNA primase [K02316; EC 2.7.7.101]
  NCF85_08155: CHC2 zinc finger domain-containing protein [K02316; EC 2.7.7.101]
  NCF85_08420: single-stranded DNA-binding protein [K03111]
  ssb (NCF85_10795): single-stranded DNA-binding protein [K03111]
  NCF85_13060: single-stranded DNA-binding protein [K03111]
  rnhA (NCF85_02180): ribonuclease HI [K03469; EC 3.1.26.4]
  NCF85_02750: ribonuclease HII [K03470; EC 3.1.26.4]
  polA (NCF85_12665): DNA polymerase I [K02335; EC 2.7.7.7]
  ligA (NCF85_07145): NAD-dependent DNA ligase LigA [K01972; EC 6.5.1.2]
